A KEGG organism pathway
Organism: Thiomicrolovo immobilis (Prokaryotes > Bacteria > Campylobacterota > Thiomicrolovo)
The steps and any description are KEGG's general ones. This genome's genes are matched to them by orthology.
Only part of this genome's gene assignments is listed here.

Genes
  WCX72_12965: AMP-binding protein [K01897; EC 6.2.1.3]

This pathway is Peroxisome - Thiomicrolovo immobilis.
KEGG pathway timm04146
Class: Cellular Processes > Transport and catabolism
